One subsystem of Gut microbiome atlas model msp_0636, a genome-scale metabolic model of Alistipes [Bacteroidales] bacterium 55 9 (metagenomic species pangenome msp_0636): 8 reactions.
The model file names no subsystems; reactions are grouped by the subsystem or pathway that their identifiers have in BiGG, VMH, KEGG or MetaCyc, so a group may be only a fragment of its pathway.

1. (R)-2-Methyl-3-oxopropanoyl-CoA CoA-carbonylmutase, EC 5.4.99.2
   L-methylmalonyl-CoA ⇌ Succinyl-CoA  (cytosol)

2. L-Leucine:2-oxoglutarate aminotransferase, EC 2.6.1.42, 2.6.1.6, 2.6.1.67
   2-Oxoglutarate + L-Leucine ⇌ L-Glutamate + 4MOP  (cytosol)

3. L-Valine:2-oxoglutarate aminotransferase, EC 2.6.1.42, 2.6.1.6
   2-Oxoglutarate + L-Valine ⇌ L-Glutamate + 3-Methyl-2-oxobutanoate  (cytosol)

4. L-Isoleucine:2-oxoglutarate aminotransferase, EC 2.6.1.42
   2-Oxoglutarate + L-Isoleucine ⇌ L-Glutamate + 3MOP  (cytosol)

5. Propanoyl-CoA:carbon-dioxide ligase (ADP-forming), EC 6.4.1.3
   ATP + Propionyl-CoA + H2CO3 → ADP + Phosphate + H+ + D-methylmalonyl-CoA  (cytosol)

6. (R)-2-Methyl-3-oxopropanoyl-CoA 2-epimerase, EC 5.1.99.1
   L-methylmalonyl-CoA ⇌ D-methylmalonyl-CoA  (cytosol)

7. (S)-Methylmalonate semialdehyde:NAD+ oxidoreductase, EC 1.2.1.3
   H2O + NAD + 3-Oxo-2-methylpropanoate → NADH + 2 H+ + Methylmalonate  (cytosol)

8. 3-Methylbutanoyl-CoA:(acceptor) 2,3-oxidoreductase, EC 1.3.99.3, 1.3.99.10
   FADH2 + Dimethylacryloyl-CoA → FAD + Isovaleryl-CoA  (cytosol)

Subsystem: Valine, leucine and isoleucine degradation